Wybutosine-tRNA(Phe) biosynthesis in Dactylellina haptotyla CBS 200.50

Class: tRNA modification. Proteins placed by automatic annotation (unreviewed entries).

Member: tRNA 4-demethylwyosine synthase (AdoMet-dependent) (EC 4.1.3.44). Genes: H072_2654 (S8AKE0)
  N(1)-methylguanosine(37) in tRNA(Phe) + pyruvate + S-adenosyl-L-methionine = 4-demethylwyosine(37) in tRNA(Phe) + 5'-deoxyadenosine + L-methionine + CO2 + H2O [RHEA:36347]
Member: tRNA(Phe) (4-demethylwyosine(37)-C(7)) aminocarboxypropyltransferase (EC 2.5.1.114). Genes: H072_6147 (S8AAS2)
  4-demethylwyosine(37) in tRNA(Phe) + S-adenosyl-L-methionine = 4-demethyl-7-[(3S)-3-amino-3-carboxypropyl]wyosine(37) in tRNA(Phe) + S-methyl-5'-thioadenosine + H(+) [RHEA:36355]
